Lipopolysaccharide biosynthesis in Bizionia argentinensis JUB59

Class: Bacterial outer membrane biogenesis. Proteins placed by automatic annotation (unreviewed entries).

Member: 3-deoxy-8-phosphooctulonate synthase (EC 2.5.1.55). Genes: BZARG_1917 (G2EG83)
  D-arabinose 5-phosphate + phosphoenolpyruvate + H2O = 3-deoxy-alpha-D-manno-2-octulosonate-8-phosphate + phosphate [RHEA:14053]
